L-valine biosynthesis in Kribbella pittospori

Class: Amino-acid biosynthesis. Proteins placed by automatic annotation (unreviewed entries).

Sub-pathway: L-valine from pyruvate
Step 1 of 4: acetolactate synthase (EC 2.2.1.6). Genes: ilvN (E0H73_14755, A0A4R0KNP7), E0H73_14760 (A0A4R0KP34)
  2 pyruvate + H(+) = (2S)-2-acetolactate + CO2 [RHEA:25249]
Step 2 of 4: ketol-acid reductoisomerase (NADP(+)) (EC 1.1.1.86); ketol-acid reductoisomerase [NAD(P)(+)] (EC 1.1.1.383). Genes: ilvC (E0H73_14750, A0A4R0KNI9)
  (2R)-2,3-dihydroxy-3-methylbutanoate + NADP(+) = (2S)-2-acetolactate + NADPH + H(+) [RHEA:22068]
  (2R,3R)-2,3-dihydroxy-3-methylpentanoate + NADP(+) = (S)-2-ethyl-2-hydroxy-3-oxobutanoate + NADPH + H(+) [RHEA:13493]
Step 3 of 4: dihydroxy-acid dehydratase (EC 4.2.1.9). Genes: ilvD (E0H73_14765, A0A4R0KMK0), ilvD (E0H73_04270, A0A4V2MC90)
  (2R,3R)-2,3-dihydroxy-3-methylpentanoate = (S)-3-methyl-2-oxopentanoate + H2O [RHEA:27694]
  (2R)-2,3-dihydroxy-3-methylbutanoate = 3-methyl-2-oxobutanoate + H2O [RHEA:24809]
Step 4 of 4: branched-chain-amino-acid transaminase (EC 2.6.1.42). Genes: E0H73_14725 (A0A4R0L0C7)
  L-isoleucine + 2-oxoglutarate = (S)-3-methyl-2-oxopentanoate + L-glutamate [RHEA:24801]
  L-leucine + 2-oxoglutarate = 4-methyl-2-oxopentanoate + L-glutamate [RHEA:18321]
  L-valine + 2-oxoglutarate = 3-methyl-2-oxobutanoate + L-glutamate [RHEA:24813]
Step 4 of 4: branched-chain-amino-acid transaminase (EC 2.6.1.42). Genes: E0H73_20400 (A0A4R0KK75)
  L-isoleucine + 2-oxoglutarate = (S)-3-methyl-2-oxopentanoate + L-glutamate [RHEA:24801]
  L-valine + 2-oxoglutarate = 3-methyl-2-oxobutanoate + L-glutamate [RHEA:24813]
  L-leucine + 2-oxoglutarate = 4-methyl-2-oxopentanoate + L-glutamate [RHEA:18321]

Not placed at a step:
Other members. Genes: E0H73_25725 (A0A4R0KKZ2)
